One subsystem of EMBL GEMs Azotobacter chroococcum NCIMB 8003, a genome-scale metabolic model of Azotobacter chroococcum NCIMB 8003: 24 reactions and 3 genes.
The model file names no subsystems; reactions are grouped by the subsystem or pathway that their identifiers have in BiGG, VMH, KEGG or MetaCyc, so a group may be only a fragment of its pathway.

reaction | equation | compartment | EC | gene rule | PMID
3 Hydroxyacyl ACPCoA Transacylase | (R)-3-Hydroxydecanoyl-[acyl-carrier protein] + Coenzyme A <=> Acyl carrier protein + (R)-Hydroxydecanoyl-CoA | cytosol | - | - | -
3 Hydroxyacyl ACPCoA Transacylase | (R)-3-Hydroxydodecanoyl-[acyl-carrier protein] + Coenzyme A <=> Acyl carrier protein + (R)-3-Hydroxydodecanoyl-CoA | cytosol | - | - | -
3 Hydroxyacyl ACPCoA Transacylase | (R)-3-Hydroxytetradecanoyl-[acyl-carrier protein] + Coenzyme A <=> Acyl carrier protein + (R)-3-hydroxytetradecanoyl-coa | cytosol | - | - | -
3 Hydroxyacyl ACPCoA Transacylase | (R)-3-Hydroxyhexanoyl-[acyl-carrier protein] + Coenzyme A <=> Acyl carrier protein + (R)-Hydroxyhexanoyl-CoA | cytosol | - | - | -
3 Hydroxyacyl ACPCoA Transacylase | (R)-3-Hydroxyoctanoyl-[acyl-carrier protein] + Coenzyme A <=> Acyl carrier protein + (R)-Hydroxyoctanoyl-CoA | cytosol | - | - | -
PHAPC80 | (R)-Hydroxyoctanoyl-CoA + Medium-chain length Polyhydroxyalkanoate growing. => Coenzyme A + C8:0-Medium-chain length Polyhydroxyalkanoate. | cytosol | - | WP_039804447.1 | -
DPHAPC80 | Coenzyme A + C8:0-Medium-chain length Polyhydroxyalkanoate. => (R)-Hydroxyoctanoyl-CoA + Medium-chain length Polyhydroxyalkanoate growing. | cytosol | - | WP_082045393.1 | -
3R  3 Hydroxyacyl CoANADP oxidoreductase | 3-Oxooctanoyl-CoA + H+ + Nicotinamide adenine dinucleotide phosphate - reduced <=> Nicotinamide adenine dinucleotide phosphate + (R)-Hydroxyoctanoyl-CoA | cytosol | 1.1.1.36 | WP_039805394.1 | -
PHAPC100 | (R)-Hydroxydecanoyl-CoA + Medium-chain length Polyhydroxyalkanoate growing. => Coenzyme A + C10:0-Medium-chain length Polyhydroxyalkanoate. | cytosol | - | WP_039804447.1 | -
DPHAPC100 | Coenzyme A + C10:0-Medium-chain length Polyhydroxyalkanoate. => (R)-Hydroxydecanoyl-CoA + Medium-chain length Polyhydroxyalkanoate growing. | cytosol | - | WP_082045393.1 | -
3R  3 Hydroxyacyl CoANADP oxidoreductase | 3-Oxodecanoyl-CoA + H+ + Nicotinamide adenine dinucleotide phosphate - reduced <=> Nicotinamide adenine dinucleotide phosphate + (R)-Hydroxydecanoyl-CoA | cytosol | 1.1.1.36 | WP_039805394.1 | -
PHAPC120 | (R)-3-Hydroxydodecanoyl-CoA + Medium-chain length Polyhydroxyalkanoate growing. => Coenzyme A + C12:0-Medium-chain length Polyhydroxyalkanoate. | cytosol | - | WP_039804447.1 | -
DPHAPC120 | Coenzyme A + C12:0-Medium-chain length Polyhydroxyalkanoate. => (R)-3-Hydroxydodecanoyl-CoA + Medium-chain length Polyhydroxyalkanoate growing. | cytosol | - | WP_082045393.1 | -
R  Hydroxyacyl CoANADP oxidoreductase | 3-Oxododecanoyl-CoA + H+ + Nicotinamide adenine dinucleotide phosphate - reduced <=> Nicotinamide adenine dinucleotide phosphate + (R)-3-Hydroxydodecanoyl-CoA | cytosol | - | WP_039805394.1 | -
PHAPC121 | (R)-Hydroxydodecanoyl-5-en-CoA + Medium-chain length Polyhydroxyalkanoate growing. => Coenzyme A + C12:1-Medium-chain length Polyhydroxyalkanoate. | cytosol | - | WP_039804447.1 | -
DPHAPC121 | Coenzyme A + C12:1-Medium-chain length Polyhydroxyalkanoate. => (R)-Hydroxydodecanoyl-5-en-CoA + Medium-chain length Polyhydroxyalkanoate growing. | cytosol | - | WP_082045393.1 | -
PHAPC140 | (R)-3-hydroxytetradecanoyl-coa + Medium-chain length Polyhydroxyalkanoate growing. => Coenzyme A + C14:0-Medium-chain length Polyhydroxyalkanoate. | cytosol | - | WP_039804447.1 | -
DPHAPC140 | Coenzyme A + C14:0-Medium-chain length Polyhydroxyalkanoate. => (R)-3-hydroxytetradecanoyl-coa + Medium-chain length Polyhydroxyalkanoate growing. | cytosol | - | WP_082045393.1 | -
3R  3 Hydroxyacyl CoANADP oxidoreductase | 3-Oxotetradecanoyl-CoA + H+ + Nicotinamide adenine dinucleotide phosphate - reduced <=> Nicotinamide adenine dinucleotide phosphate + (R)-3-hydroxytetradecanoyl-coa | cytosol | 1.1.1.36 | WP_039805394.1 | -
PHAPC141 | (R)-3-hydroxy-cis-myristol-7-eoyl-CoA + Medium-chain length Polyhydroxyalkanoate growing. => Coenzyme A + C14:1-Medium-chain length Polyhydroxyalkanoate. | cytosol | - | WP_039804447.1 | -
DPHAPC141 | Coenzyme A + C14:1-Medium-chain length Polyhydroxyalkanoate. => (R)-3-hydroxy-cis-myristol-7-eoyl-CoA + Medium-chain length Polyhydroxyalkanoate growing. | cytosol | - | WP_082045393.1 | -
PHAPC60 | (R)-Hydroxyhexanoyl-CoA + Medium-chain length Polyhydroxyalkanoate growing. => Coenzyme A + C6:0-Medium-chain length Polyhydroxyalkanoate | cytosol | - | WP_039804447.1 | -
DPHAPC60 | Coenzyme A + C6:0-Medium-chain length Polyhydroxyalkanoate => (R)-Hydroxyhexanoyl-CoA + Medium-chain length Polyhydroxyalkanoate growing. | cytosol | - | WP_082045393.1 | -
3R  3 Hydroxyacyl CoANADP oxidoreductase | 3-Oxohexanoyl-CoA + H+ + Nicotinamide adenine dinucleotide phosphate - reduced <=> Nicotinamide adenine dinucleotide phosphate + (R)-Hydroxyhexanoyl-CoA | cytosol | 1.1.1.36 | WP_039805394.1 | -

Subsystem: PHAs Metabolism